Organism: Allorhodopirellula heiligendammensis. Proteins placed by automatic annotation (unreviewed entries).

Member: 3-deoxy-8-phosphooctulonate synthase (EC 2.5.1.55). Genes: kdsA (Poly21_09510, A0A5C6C3X4)
  D-arabinose 5-phosphate + phosphoenolpyruvate + H2O = 3-deoxy-alpha-D-manno-2-octulosonate-8-phosphate + phosphate [RHEA:14053]

Pathway: lipopolysaccharide biosynthesis (bacterial outer membrane biogenesis) in Allorhodopirellula heiligendammensis.
